Fatty acid degradation - Candidatus Babela massiliensis
KEGG pathway dpb00071
Organism: Candidatus Babela massiliensis (Prokaryotes > Bacteria > Bacteria incertae sedis > Babela)
Projected from a reference pathway through KEGG orthologs, so not all of it need apply to this organism.
Only part of this genome's gene assignments is listed here.
Class: Metabolism > Lipid metabolism

## Reactions
- Hexadecanoic acid <=> Palmitoyl-CoA. ATP + Hexadecanoic acid + CoA <=> AMP + Palmitoyl-CoA + Diphosphate (R01280, EC 6.2.1.3). Catalysed by long-chain-fatty-acid---CoA ligase: lcfB (BABL1_gene_618).

## Modules complete in this genome
- beta-Oxidation, acyl-CoA synthesis (M00086)
